Organism: Physcomitrium patens
Source: MapMan bin assignment (MapMan store resource 542)

Genes assigned to this bin (1):
- pp3c7_5480v3.1

MapMan bin: Chromatin organisation > nucleosome remodeling > ISWI chromatin remodeling complexes > ISWI-CDM complex > component DDP
Identifier: 12.4.2.2.1
Parent bin: Chromatin organisation > nucleosome remodeling > ISWI chromatin remodeling complexes > ISWI-CDM complex
